Organism: Danio rerio

Ligands in cell-cell communication lists:
agt: listed by ConnectomeDB2025; inferred from the human pair; PMID 17138938, 21464395, 2775266, 37540598, 8185599
timp3: listed by ConnectomeDB2025; inferred from the human pair; PMID 18344519

Receptor: agtr2